Yersinia enterocolitica YE6

Carbohydrate-active enzymes of this genome, by CAZy family (locus or protein name [GenBank protein]).
Taxonomy ID: 630
Lineage: cellular organisms; Bacteria; Pseudomonadati; Pseudomonadota; Gammaproteobacteria; Enterobacterales; Yersiniaceae; Yersinia
Glycoside Hydrolases (GH) in 41 proteins; GlycosylTransferases (GT) in 42 proteins; Polysaccharide Lyases (PL) in 7 proteins; Carbohydrate Esterases (CE) in 3 proteins; Carbohydrate-Binding Modules (CBM) in 9 proteins

GH1
  BED33_19490 [AOF24555.1]
  BED33_17375 [AOF24195.1]
  BED33_18175 [AOF24335.1]
  BED33_17940 [AOF24293.1]
GH2
  BED33_12140 (LacZ) [AOF23331.1]
GH3
  BED33_16160 [AOF23985.1]
  BED33_06065 [AOF22333.1]
GH4
  BED33_04380 [AOF22050.1]
  BED33_08460 [AOF22720.1]
GH8
  BED33_03730 [AOF25067.1]
GH13
  BED33_02335 [AOF21705.1]
  BED33_12665 [AOF23419.1]
  BED33_05555 [AOF22248.1]
GH20
  BED33_10270 [AOF23022.1]
GH23
  BED33_08225 [AOF22685.1]
  BED33_06975 [AOF22480.1]
  BED33_19275 [AOF24520.1]
  BED33_09460 [AOF22895.1]
  BED33_13680 [AOF23582.1]
  BED33_21360 [AOF24866.1]
  BED33_22580 [AOF25424.1]
GH23+CBM50+CBM50
  BED33_19750 [AOF24597.1]
GH24
  BED33_08115 [AOF22665.1]
  BED33_12825 [AOF23437.1]
  BED33_09725 [AOF22942.1]
  BED33_14760 [AOF23757.1]
GH28
  BED33_02050 [AOF21653.1]
GH32
  BED33_16010 [AOF23963.1]
GH73
  BED33_12335 [AOF23365.1]
GH77
  BED33_04165 [AOF22010.1]
GH102
  BED33_20080 [AOF24648.1]
GH103
  BED33_18250 [AOF24349.1]
  BED33_13400 [AOF23532.1]
GH171
  BED33_06075 [AOF22335.1]
GH186
  BED33_16400 (MdoG) [AOF24028.1]
GHnc
  BED33_16235 [AOF24000.1]
GT2
  BED33_15470 [AOF23874.1]
  BED33_02515 [AOF21736.1]
  BED33_16395 [AOF24027.1]
  BED33_09015 [AOF22816.1]
  BED33_04470 [AOF22065.1]
  BED33_13785 (fragment) [AOF25244.1]
  BED33_11320 [AOF25208.1]
  BED33_11315 [AOF23200.1]
  BED33_03720 (BcsA) [AOF21939.1]
  BED33_09010 [AOF22815.1]
GT4
  BED33_09020 [AOF22817.1]
  BED33_09025 (fragment) [AOF25165.1]
  BED33_21590 (fragment) [AOF25374.1]
  BED33_09040 [AOF22820.1]
  BED33_00040 (fragment) [AOF25013.1]
  BED33_11345 [AOF23205.1]
GT5
  BED33_04110 [AOF25075.1]
GT9
  BED33_21640 [AOF24906.1]
  BED33_04465 [AOF22064.1]
  BED33_02505 [AOF21734.1]
  BED33_02500 [AOF21733.1]
  BED33_00090 [AOF21341.1]
GT19
  BED33_19915 [AOF24621.1]
GT26
  BED33_01965 [AOF21639.1]
GT28
  BED33_20970 [AOF24803.1]
GT30
  BED33_02510 [AOF21735.1]
GT35
  BED33_04160 [AOF22009.1]
  BED33_04115 [AOF22001.1]
GT51
  BED33_19105 [AOF24488.1]
  BED33_05760 [AOF22286.1]
  BED33_04280 [AOF22032.1]
  BED33_20710 [AOF24757.1]
GT56
  BED33_01975 [AOF21641.1]
GT83
  BED33_13800 [AOF23604.1]
GT84+GH189+GH94
  BED33_08470 [AOF22722.1]
GT119
  BED33_20975 [AOF24804.1]
  BED33_10095 [AOF22998.1]
GT120
  BED33_01970 [AOF21640.1]
GT121
  BED33_00085 [AOF21340.1]
  BED33_21635 [AOF24905.1]
  BED33_16020 [AOF23965.1]
GTnc
  BED33_11380 [AOF25209.1]
PL2
  BED33_13595 [AOF23567.1]
  BED33_03755 [AOF21945.1]
PL17
  BED33_00370 [AOF21386.1]
PL22
  BED33_13540 [AOF23557.1]
PL38
  BED33_10910 [AOF23129.1]
  BED33_00340 [AOF21380.1]
  BED33_00365 [AOF21385.1]
CE8
  BED33_21555 [AOF24895.1]
CE9
  BED33_10240 [AOF23017.1]
CE11
  BED33_20940 [AOF24798.1]
CBM32
  BED33_03760 [AOF21946.1]
CBM34+GH13
  BED33_08565 [AOF22738.1]
CBM48+GH13
  BED33_04100 [AOF21999.1]
  BED33_04095 [AOF21998.1]
CBM50
  BED33_07325 [AOF22538.1]
  BED33_13135 [AOF23485.1]
  BED33_13295 [AOF25239.1]
CBM50+CBM50
  BED33_00775 [AOF21458.1]